Protein homeostasis > proteolysis > metallopeptidase activities > M48 families > zinc metalloprotease (PGM48)
Davidia involucrata, MapMan bin assignment (PLAZA 5.0)

Identifier: 19.4.5.5.1
Parent bin: Protein homeostasis > proteolysis > metallopeptidase activities > M48 families

Genes assigned to this bin (2):
- Dinv25662
- Dinv33339
